Peptide metabolism in Enterorhabdus caecimuris B7
Subsystem of AGORA2 Enterorhabdus caecimuris B7, a genome-scale metabolic model of Enterorhabdus caecimuris B7, version 2.01. It holds 18 reactions and 2 genes.

1. Hydrolysis of L-alanyl-L-aspartate (ALAASP1c), EC 3.4.11.23
   L-alanyl-L-aspartate + H2O <=> L-alanine + L-aspartate  (cytosol)
   Genes: (map [C811_RS08640] or map [C811_RS14710]) or C811_RS04675

2. Hydrolysis of L-alanyl-L-glutamine (ALAGLN1c), EC 3.4.11.23
   L-alanyl-L-glutamine + H2O <=> L-alanine + L-glutamine  (cytosol)
   Genes: (map [C811_RS14710] or map [C811_RS08640]) or C811_RS04675

3. Hydrolysis of L-alanyl-L-glutamate (ALAGLU1c), EC 3.4.11.23
   L-alanyl-L-glutamate + H2O <=> L-alanine + L-glutamate  (cytosol)
   Genes: (map [C811_RS08640] or map [C811_RS14710]) or C811_RS04675

4. Hydrolysis of L-alanylglycine (ALAGLY1c), EC 3.4.11.23
   L-alanylglycine + H2O <=> L-alanine + Glycine  (cytosol)
   Genes: (map [C811_RS14710] or map [C811_RS08640]) or C811_RS04675

5. Hydrolysis of L-alanyl-L-histidine (ALAHIS1c), EC 3.4.11.23
   L-alanyl-L-histidine + H2O <=> L-alanine + L-histidine  (cytosol)
   Genes: (map [C811_RS14710] or map [C811_RS08640]) or C811_RS04675

6. Hydrolysis of L-alanyl-L-leucine (ALALEU1c), EC 3.4.11.23
   L-alanyl-L-leucine + H2O <=> L-alanine + L-leucine  (cytosol)
   Genes: (map [C811_RS08640] or map [C811_RS14710]) or C811_RS04675

7. Hydrolysis of L-alanyl-L-threonine (ALATHR1c), EC 3.4.11.23
   L-alanyl-L-threonine + H2O <=> L-alanine + L-threonine  (cytosol)
   Genes: (map [C811_RS08640] or map [C811_RS14710]) or C811_RS04675

8. Hydrolysis of L-methionyl-L-alanine (METALA1c), EC 3.4.11.23
   H2O + L-methionyl-L-alanine <=> L-alanine + L-methionine  (cytosol)
   Genes: (map [C811_RS08640] or map [C811_RS14710]) or C811_RS04675

9. Hydrolysis of Glycyl-L-methionine (GLYMET1c), EC 3.4.11.23
   Glycyl-L-methionine + H2O <=> Glycine + L-methionine  (cytosol)
   Genes: (map [C811_RS14710] or map [C811_RS08640]) or C811_RS04675

10. Hydrolysis of Glycyl-L-asparagine (GLYASN1c), EC 3.4.11.23
   Glycyl-L-asparagine + H2O <=> L-asparagine + Glycine  (cytosol)
   Genes: (map [C811_RS08640] or map [C811_RS14710]) or C811_RS04675

11. Hydrolysis of Glycyl-L-aspartate (GLYASP1c), EC 3.4.11.23
   Glycyl-L-aspartate + H2O <=> L-aspartate + Glycine  (cytosol)
   Genes: (map [C811_RS08640] or map [C811_RS14710]) or C811_RS04675

12. Hydrolysis of Glycyl-L-glutamine (GLYGLN1c), EC 3.4.11.23
   Glycyl-L-glutamine + H2O <=> L-glutamine + Glycine  (cytosol)
   Genes: (map [C811_RS08640] or map [C811_RS14710]) or C811_RS04675

13. Hydrolysis of Glycyl-L-glutamate (GLYGLU1c), EC 3.4.11.23
   Glycyl-L-glutamate + H2O <=> L-glutamate + Glycine  (cytosol)
   Genes: (map [C811_RS14710] or map [C811_RS08640]) or C811_RS04675

14. Hydrolysis of Glycylleucine (GLYLEUHYDROc), EC 3.4.11.2
   Glycylleucine + H2O <=> Glycine + L-leucine  (cytosol)
   Genes: (map [C811_RS14710] or map [C811_RS08640]) or C811_RS04675

15. Hydrolysis of Glycylphenylalanine (GLYPHEHYc), EC 3.4.11.2
   Glycylphenylalanine + H2O <=> Glycine + L-phenylalanine  (cytosol)
   Genes: (map [C811_RS08640] or map [C811_RS14710]) or C811_RS04675

16. Hydrolysis of Prolylglycine (GLYPROPRO1c), EC 3.4.13.18
   Glycylproline + H2O <=> Glycine + L-proline  (cytosol)
   Genes: (map [C811_RS08640] or map [C811_RS14710]) or C811_RS04675

17. Hydrolysis of Glycyl-L-tyrosine (GLYTYR1c), EC 3.4.11.23
   Glycyl-L-tyrosine + H2O <=> Glycine + L-tyrosine  (cytosol)
   Genes: (map [C811_RS14710] or map [C811_RS08640]) or C811_RS04675

18. Gly-Cys aminopeptidase (AMPTASEGC)
   Gly-Cys + H2O => L-cysteine + Glycine  (cytosol)
   Genes: (map [C811_RS14710] or map [C811_RS08640]) or C811_RS04675